Organism: Equus caballus

Ligands in cell-cell communication lists:
ADAM12: listed by ConnectomeDB2025; inferred from the human pair; PMID 12509413
ANGPTL4: listed by ConnectomeDB2025; inferred from the human pair; PMID 29017031
CCL5 (C-C motif chemokine 5): listed by ConnectomeDB2025; inferred from the human pair; PMID 14637022
CCN1: listed by ConnectomeDB2025; inferred from the human pair; PMID 16275757
CXCL10: listed by ConnectomeDB2025; inferred from the human pair; PMID 20484822
FGF2: listed by ConnectomeDB2025; inferred from the human pair; PMID 15226297, 8621465
FN1 (Fibronectin): listed by ConnectomeDB2025; inferred from the human pair; PMID 11731446
LAMA3: listed by ConnectomeDB2025; inferred from the human pair; PMID 11373281
MDK: listed by ConnectomeDB2025; inferred from the human pair; PMID 15226297, 8621465
PTN: listed by ConnectomeDB2025; inferred from the human pair; PMID 15226297
RSPO3: listed by ConnectomeDB2025; inferred from the human pair; PMID 21397842
TFPI: listed by ConnectomeDB2025; inferred from the human pair; PMID 8621465
TGM2: listed by ConnectomeDB2025; inferred from the human pair; PMID 19398782
THBS1: listed by ConnectomeDB2025; inferred from the human pair; PMID 17879962
THY1: listed by ConnectomeDB2025; inferred from the human pair; PMID 25216363

Receptor: SDC4